MapMan bin: Chromatin organisation > post-translational histone modification > histone acetylation > NuA4 histone acetyltransferase complex > Piccolo module > methylation reader component ING1
Species: Punica granatum
Database: MapMan bin assignment (PLAZA 5.0)
Identifier: 12.3.1.1.1.4
Parent bin: Chromatin organisation > post-translational histone modification > histone acetylation > NuA4 histone acetyltransferase complex > Piccolo module

Genes assigned to this bin (3):
- PGR042G0488
- PGR142G0027
- PGR142G0008
